Organism: Lotus japonicus
Source: MapMan bin assignment (PLAZA 5.0)

Genes assigned to this bin (2):
- Lj3g0011566
- Lj4g0007028

MapMan bin: Vesicle trafficking > endocytic trafficking > ESCRT-mediated sorting > ESCRT-III complex > component VPS24
Identifier: 22.4.1.3.4
Parent bin: Vesicle trafficking > endocytic trafficking > ESCRT-mediated sorting > ESCRT-III complex
